Fbxo46
Organism: Mus musculus (translated from human by orthology)
Evidence: text mining, prediction, high-throughput screens or automatic expansion of pathway diagrams; not curated as such by hand
Identifier: Q8BG80
Protein name: F-box only protein 46

Text-mined or predicted regulation:
1. Transcription factors without a cited paper, each regulates transcription of Fbxo46: Ar, Cebpa, Ctcf, Egr1, Ets1, Fos, Foxa1, Hnf4a, Stat1, Tfap2c [PAZAR, DoRothEA confidence D]; Ebf1, Elf1, Six5 [ENCODE-proximal]; Mbd2, Relb [ReMap, DoRothEA confidence D]